Bradi4g32967 targets
Brachypodium distachyon, PlantRegMap

Method: promoter scan with the factor's binding motif, no further support

Genes with the motif in their promoter (435):
Bradi1g00931, Bradi1g01870, Bradi1g02130, Bradi1g03510, Bradi1g03827, Bradi1g04930, Bradi1g05130, Bradi1g05530, Bradi1g06315, Bradi1g06755, Bradi1g06999, Bradi1g07325, Bradi1g08140, Bradi1g08639, Bradi1g08740, Bradi1g09320, Bradi1g09327, Bradi1g09390, Bradi1g10017, Bradi1g10765, Bradi1g11573, Bradi1g12280, Bradi1g15060, Bradi1g15800, Bradi1g16470,
Bradi1g16646, Bradi1g16652, Bradi1g17570, Bradi1g17630, Bradi1g18565, Bradi1g20480, Bradi1g20950, Bradi1g21243, Bradi1g21640, Bradi1g24560, Bradi1g24772, Bradi1g24815, Bradi1g25297, Bradi1g25370, Bradi1g25830, Bradi1g26337, Bradi1g26526, Bradi1g26815, Bradi1g27314, Bradi1g28500, Bradi1g29060, Bradi1g29830, Bradi1g32445, Bradi1g32515, Bradi1g33055,
Bradi1g33540, Bradi1g33846, Bradi1g34225, Bradi1g34290, Bradi1g34700, Bradi1g35150, Bradi1g35577, Bradi1g38115, Bradi1g42180, Bradi1g43440, Bradi1g43780, Bradi1g44090, Bradi1g44307, Bradi1g44870, Bradi1g45535, Bradi1g46180, Bradi1g46192, Bradi1g47232, Bradi1g47240, Bradi1g47582, Bradi1g48210, Bradi1g48670, Bradi1g48697, Bradi1g49470, Bradi1g51687,
Bradi1g51757, Bradi1g51780, Bradi1g51800, Bradi1g52320, Bradi1g52431, Bradi1g52440, Bradi1g55310, Bradi1g55592, Bradi1g55620, Bradi1g56780, Bradi1g56807, Bradi1g58101, Bradi1g58491, Bradi1g58757, Bradi1g58840, Bradi1g58867, Bradi1g58881, Bradi1g60777, Bradi1g61840, Bradi1g62240, Bradi1g63829, Bradi1g64687, Bradi1g64830, Bradi1g66527, Bradi1g66533,
Bradi1g68410, Bradi1g69446, Bradi1g69800, Bradi1g72237, Bradi1g72250, Bradi1g72967, Bradi1g75087, Bradi1g75390, Bradi1g77316, Bradi1g77360, Bradi1g77840, Bradi1g77865, Bradi1g77930, Bradi1g77957, Bradi1g78040, Bradi1g78123, Bradi1g78400, Bradi1g78802, Bradi2g00710, Bradi2g01476, Bradi2g01690, Bradi2g01746, Bradi2g02700, Bradi2g03985, Bradi2g05950,
Bradi2g06373, Bradi2g06960, Bradi2g07430, Bradi2g07530, Bradi2g08045, Bradi2g08366, Bradi2g09550, Bradi2g10180, Bradi2g11355, Bradi2g12263, Bradi2g12750, Bradi2g12920, Bradi2g13020, Bradi2g13193, Bradi2g13367, Bradi2g14445, Bradi2g14450, Bradi2g16170, Bradi2g17810, Bradi2g18810, Bradi2g20030, Bradi2g20767, Bradi2g21407, Bradi2g23797, Bradi2g25200,
Bradi2g26607, Bradi2g26790, Bradi2g26950, Bradi2g31120, Bradi2g31930, Bradi2g33940, Bradi2g34072, Bradi2g34300, Bradi2g34543, Bradi2g35635, Bradi2g35660, Bradi2g36145, Bradi2g36322, Bradi2g36828, Bradi2g36890, Bradi2g37940, Bradi2g38237, Bradi2g38750, Bradi2g40022, Bradi2g41500, Bradi2g41580, Bradi2g41652, Bradi2g42100, Bradi2g42730, Bradi2g44480,
Bradi2g45390, Bradi2g45900, Bradi2g46835, Bradi2g47333, Bradi2g47867, Bradi2g48890, Bradi2g51170, Bradi2g51230, Bradi2g51240, Bradi2g52700, Bradi2g53340, Bradi2g55370, Bradi2g56360, Bradi2g57360, Bradi2g57735, Bradi2g58801, Bradi2g58860, Bradi2g59001, Bradi2g59047, Bradi2g60445, Bradi2g61220, Bradi2g61400, Bradi2g61410, Bradi2g61490, Bradi2g61980,
Bradi3g01577, Bradi3g03210, Bradi3g05590, Bradi3g06040, Bradi3g06717, Bradi3g07140, Bradi3g07446, Bradi3g08164, Bradi3g08310, Bradi3g09480, Bradi3g09901, Bradi3g11007, Bradi3g11560, Bradi3g11990, Bradi3g14490, Bradi3g15000, Bradi3g16040, Bradi3g16270, Bradi3g16360, Bradi3g16895, Bradi3g16950, Bradi3g17280, Bradi3g17850, Bradi3g18520, Bradi3g18720,
Bradi3g19560, Bradi3g19870, Bradi3g20020, Bradi3g21090, Bradi3g21460, Bradi3g21730, Bradi3g26910, Bradi3g27663, Bradi3g27970, Bradi3g28094, Bradi3g28470, Bradi3g28679, Bradi3g28895, Bradi3g31440, Bradi3g31510, Bradi3g31913, Bradi3g32282, Bradi3g32730, Bradi3g33537, Bradi3g35290, Bradi3g35535, Bradi3g35830, Bradi3g35900, Bradi3g37047, Bradi3g37156,
Bradi3g37551, Bradi3g38140, Bradi3g38514, Bradi3g38682, Bradi3g38930, Bradi3g38990, Bradi3g41240, Bradi3g42524, Bradi3g42657, Bradi3g43137, Bradi3g43366, Bradi3g43430, Bradi3g44290, Bradi3g44700, Bradi3g45220, Bradi3g45535, Bradi3g45990, Bradi3g47080, Bradi3g47624, Bradi3g47800, Bradi3g48370, Bradi3g49780, Bradi3g50230, Bradi3g50530, Bradi3g50630,
Bradi3g51151, Bradi3g51585, Bradi3g52320, Bradi3g52600, Bradi3g53480, Bradi3g53550, Bradi3g53775, Bradi3g53785, Bradi3g53884, Bradi3g54283, Bradi3g54286, Bradi3g55030, Bradi3g57510, Bradi3g57800, Bradi3g58050, Bradi3g59057, Bradi3g59270, Bradi3g59650, Bradi3g59770, Bradi3g60430, Bradi4g00620, Bradi4g00996, Bradi4g01230, Bradi4g02324, Bradi4g02380,
Bradi4g02670, Bradi4g03060, Bradi4g03180, Bradi4g04525, Bradi4g05690, Bradi4g05978, Bradi4g06000, Bradi4g06441, Bradi4g07920, Bradi4g08025, Bradi4g08167, Bradi4g08907, Bradi4g09144, Bradi4g09471, Bradi4g09892, Bradi4g10147, Bradi4g12712, Bradi4g13504, Bradi4g13508, Bradi4g13513, Bradi4g13725, Bradi4g15113, Bradi4g15114, Bradi4g15156, Bradi4g16350,
Bradi4g16682, Bradi4g16885, Bradi4g16930, Bradi4g17210, Bradi4g17467, Bradi4g18870, Bradi4g21862, Bradi4g22005, Bradi4g22988, Bradi4g23570, Bradi4g23684, Bradi4g24360, Bradi4g24637, Bradi4g25132, Bradi4g25342, Bradi4g25930, Bradi4g26020, Bradi4g26125, Bradi4g26130, Bradi4g26741, Bradi4g27425, Bradi4g28322, Bradi4g28347, Bradi4g28711, Bradi4g28756,
Bradi4g28890, Bradi4g29210, Bradi4g29220, Bradi4g29250, Bradi4g29616, Bradi4g29747, Bradi4g29790, Bradi4g31166, Bradi4g32050, Bradi4g32963, Bradi4g33532, Bradi4g34140, Bradi4g35135, Bradi4g35890, Bradi4g36023, Bradi4g36077, Bradi4g36250, Bradi4g36840, Bradi4g37064, Bradi4g37197, Bradi4g38037, Bradi4g38106, Bradi4g38720, Bradi4g38800, Bradi4g38810,
Bradi4g39760, Bradi4g40850, Bradi4g41100, Bradi4g41820, Bradi4g42120, Bradi4g42155, Bradi4g42160, Bradi4g42625, Bradi4g42890, Bradi4g43117, Bradi4g43121, Bradi4g43900, Bradi4g44250, Bradi5g00630, Bradi5g01381, Bradi5g01760, Bradi5g03140, Bradi5g03310, Bradi5g03624, Bradi5g03740, Bradi5g03746, Bradi5g04617, Bradi5g04725, Bradi5g05125, Bradi5g05132,
Bradi5g05225, Bradi5g05967, Bradi5g06765, Bradi5g07410, Bradi5g07630, Bradi5g07865, Bradi5g08062, Bradi5g08297, Bradi5g08343, Bradi5g08784, Bradi5g08871, Bradi5g08907, Bradi5g11970, Bradi5g12510, Bradi5g13208, Bradi5g13230, Bradi5g15055, Bradi5g17690, Bradi5g19266, Bradi5g19320, Bradi5g19417, Bradi5g20800, Bradi5g21280, Bradi5g22220, Bradi5g22491,
Bradi5g22810, Bradi5g23140, Bradi5g23386, Bradi5g23745, Bradi5g24060, Bradi5g25920, Bradi5g26410, Bradi5g26964, Bradi5g27300, Bradi5g27530
